Organism: Paenibacillus pinisoli. Proteins placed by automatic annotation (unreviewed entries).

Sub-pathway: chorismate from D-erythrose 4-phosphate and phosphoenolpyruvate
Step 2 of 7: 3-dehydroquinate synthase (EC 4.2.3.4). Genes: aroB (D3P09_20565, A0A3A6PX73)
  7-phospho-2-dehydro-3-deoxy-D-arabino-heptonate = 3-dehydroquinate + phosphate [RHEA:21968]
Step 3 of 7: 3-dehydroquinate dehydratase (EC 4.2.1.10). Genes: aroQ (D3P09_19930, A0A3A6PCL3)
  3-dehydroquinate = 3-dehydroshikimate + H2O [RHEA:21096]
Step 4 of 7: shikimate dehydrogenase (NADP(+)) (EC 1.1.1.25); quinate/shikimate dehydrogenase [NAD(P)(+)] (EC 1.1.1.282); quinate/shikimate dehydrogenase (NAD(+)) (EC 1.1.1.24). Genes: aroE (D3P09_04385, A0A3A6PWL1)
  shikimate + NADP(+) = 3-dehydroshikimate + NADPH + H(+) [RHEA:17737]
  shikimate + NAD(+) = 3-dehydroshikimate + NADH + H(+) [RHEA:17741]
  L-quinate + NAD(+) = 3-dehydroquinate + NADH + H(+) [RHEA:22364]
Step 5 of 7: shikimate kinase (EC 2.7.1.71). Genes: aroK (D3P09_03405, A0A3A6PN42)
  shikimate + ATP = 3-phosphoshikimate + ADP + H(+) [RHEA:13121]
Step 6 of 7: 3-phosphoshikimate 1-carboxyvinyltransferase (EC 2.5.1.19). Genes: aroA (D3P09_21595, A0A3A6PHX6), aroA (D3P09_03400, A0A3A6PIJ1)
  3-phosphoshikimate + phosphoenolpyruvate = 5-O-(1-carboxyvinyl)-3-phosphoshikimate + phosphate [RHEA:21256]
Step 7 of 7: chorismate synthase (EC 4.2.3.5). Genes: aroC (D3P09_10425, A0A3A6PWL6)
  5-O-(1-carboxyvinyl)-3-phosphoshikimate = chorismate + phosphate [RHEA:21020]

Pathway: chorismate biosynthesis (metabolic intermediate biosynthesis) in Paenibacillus pinisoli.
